L-cysteine biosynthesis in Candidatus Pantoea floridensis

Class: Amino-acid biosynthesis. Proteins placed by automatic annotation (unreviewed entries).

Sub-pathway: L-cysteine from L-serine
Step 1 of 2: serine O-acetyltransferase (EC 2.3.1.30). Genes: SAMN06273570_1931 (A0A286BTX4)
  L-serine + acetyl-CoA = O-acetyl-L-serine + CoA [RHEA:24560]
Step 2 of 2: cysteine synthase (EC 2.5.1.47). Genes: SAMN06273570_3030 (A0A286BWT7), SAMN06273570_3036 (A0A286BWU4)
  O-acetyl-L-serine + hydrogen sulfide = L-cysteine + acetate [RHEA:14829]
